# Thiamine metabolism - Oncorhynchus keta (chum salmon)
KEGG pathway oke00730
Organism: Oncorhynchus keta (chum salmon) (Eukaryotes > Animals > Fishes > other Teleostei)
Genes are placed on KEGG's reference pathway by orthology. The organism may not use every step.
Class: Metabolism > Metabolism of cofactors and vitamins

Reactions
* Thiamin monophosphate => Thiamine. Thiamin monophosphate + H2O <=> Thiamine + Orthophosphate (R02135, EC 3.1.3.1, 3.1.3.2). Catalysed by alkaline phosphatase: alpl (118388156), 118388475, alp3 (118396882), 118400203, alpi.2 (118400700), alpi.1 (118400701); low molecular weight phosphotyrosine protein phosphatase: acp1 (118387033).
* Thiamine => Thiamin diphosphate. ATP + Thiamine <=> AMP + Thiamin diphosphate (R00619, EC 2.7.6.2). Catalysed by thiamine pyrophosphokinase: tpk1 (118361671).
* Thiamin diphosphate => Thiamin monophosphate. Thiamin diphosphate + H2O <=> Thiamin monophosphate + Orthophosphate (R00615, EC 3.6.1.15). Catalysed by nucleoside-triphosphatase: ntpcr (118381712).
* Thiamin triphosphate => Thiamin diphosphate. Thiamin triphosphate + H2O <=> Thiamin diphosphate + Orthophosphate (R00618, EC 3.6.1.28). Catalysed by thiamine-triphosphatase: thtpa (118371552).
* Thiamin diphosphate => Thiamin triphosphate. Thiamin diphosphate + ADP <=> Thiamin triphosphate + AMP (R11319, EC 2.7.4.3). Catalysed by adenylate kinase: 118358855, ak7b (118362774), ak5 (118379251), 118385278, 118387546, ak8 (118393588), 118393713, 118398242, 118398880, 118399245.
* [Enzyme]-cysteine + L-Cysteine => [Enzyme]-S-sulfanylcysteine. [Enzyme]-cysteine + L-Cysteine <=> [Enzyme]-S-sulfanylcysteine + L-Alanine (R07460, EC 2.8.1.7). Catalysed by cysteine desulfurase: nfs1 (118370047).
